Organism: Arabidopsis thaliana
Source: MapMan bin assignment (Mercator4 X4, Ensembl Plants 39)

Genes assigned to this bin (7):
AT2G16510 AT2G25610 AT4G32530 AVA-P1 AVA-P2 AVA-P4 VHA-C3

MapMan bin: Solute transport > primary active transport > V-type ATPase complex > membrane V0 subcomplex > subunit c
Identifier: 24.1.1.1.2
Parent bin: Solute transport > primary active transport > V-type ATPase complex > membrane V0 subcomplex
